One subsystem of AGORA2 Bacteroides massiliensis B84634, a genome-scale metabolic model of Bacteroides massiliensis B84634, version 2.01: 6 reactions and 27 genes.

1. 2-dehydro-3-deoxy-6-phosphogalactonate aldolase, EC 4.1.2.21
   2-Dehydro-3-deoxy-D-galactonate 6-phosphate <=> Glyceraldehyde 3-phosphate + Pyruvate  (cytosol)
   Genes: g.29559.CDS.2159
   MetaNetX MNXR55208

2. b-galactosidase, EC 3.2.1.23
   H2O + Lactose => D-Galactose + D-glucose  (cytosol)
   Genes: (g.29559.CDS.2006 or g.29559.CDS.501 or g.29559.CDS.208 or g.29559.CDS.2419 or g.29559.CDS.3773 or g.29559.CDS.2943 or g.29559.CDS.2479 or g.29559.CDS.2308 or g.29559.CDS.2118 or g.29559.CDS.2374 or g.29559.CDS.2725 or g.29559.CDS.2631 or g.29559.CDS.2322 or g.29559.CDS.2524 or g.29559.CDS.921 or g.29559.CDS.750 or g.29559.CDS.2920 or g.29559.CDS.2282 or g.29559.CDS.2332 or g.29559.CDS.2077 or g.29559.CDS.2255 or g.29559.CDS.15 or g.29559.CDS.365) or (g.29559.CDS.750 or g.29559.CDS.921 or g.29559.CDS.2524 or g.29559.CDS.2322 or g.29559.CDS.2631 or g.29559.CDS.365 or g.29559.CDS.15 or g.29559.CDS.2255 or g.29559.CDS.2077 or g.29559.CDS.2282 or g.29559.CDS.2332 or g.29559.CDS.2920 or g.29559.CDS.2943 or g.29559.CDS.3773 or g.29559.CDS.208 or g.29559.CDS.2419 or g.29559.CDS.2006 or g.29559.CDS.501 or g.29559.CDS.2725 or g.29559.CDS.2374 or g.29559.CDS.2118 or g.29559.CDS.2308 or g.29559.CDS.2479)
   MetaNetX MNXR93705

3. Galactokinase, EC 2.7.1.6
   ATP + D-Galactose => ADP + D-galactopyranose 1-phosphate + H+  (cytosol)
   Genes: g.29559.CDS.818
   MetaNetX MNXR32659

4. UDPglucose-Hexose-1-Phosphate Uridylyltransferase, EC 2.7.7.12
   D-galactopyranose 1-phosphate + UDPglucose <=> D-Glucose 1-phosphate + UDP-D-galactose(2-)  (cytosol)
   KEGG R00955; MetaNetX MNXR105090

5. UTP-glucose-1-phosphate uridylyltransferase (irreversible), EC 2.7.7.64, 2.7.7.9
   D-Glucose 1-phosphate + H+ + UTP => Diphosphate + UDPglucose  (cytosol)
   Rhea 19892; KEGG R00289; MetaNetX MNXR100022

6. UDPglucose 4-Epimerase, EC 5.1.3.2
   UDPglucose <=> UDP-D-galactose(2-)  (cytosol)
   Genes: g.29559.CDS.2883 or g.29559.CDS.885
   KEGG R00291; MetaNetX MNXR105057

Subsystem: Galactose metabolism